# Lactococcus lactis subsp. lactis I.1.1

Carbohydrate-active enzymes of this genome, by CAZy family (locus or protein name [GenBank protein]).
Taxonomy ID: 1360
Lineage: cellular organisms; Bacteria; Bacillati; Bacillota; Bacilli; Lactobacillales; Streptococcaceae; Lactococcus; Lactococcus lactis
Glycoside Hydrolases (GH) in 43 proteins; GlycosylTransferases (GT) in 34 proteins; Carbohydrate Esterases (CE) in 3 proteins; Auxiliary Activitys (AA) in 1 proteins; Carbohydrate-Binding Modules (CBM) in 12 proteins

GH1 (7): LLI11_12910 (LacG) [UXV72064.1]; LLI11_04110 [UXV71579.1]; LLI11_08685 [UXV70152.1]; LLI11_02275 [UXV71987.2]; LLI11_07765 [UXV69983.1]; LLI11_00860 [UXV70996.1]; LLI11_07610 [UXV69953.1]
GH2 (1): LLI11_10670 [UXV72035.2]
GH3 (1): LLI11_02460 [UXV71285.1]
GH13 (5): LLI11_05910 [UXV71916.1]; LLI11_08725 [UXV70160.1]; LLI11_08735 [UXV72027.1]; LLI11_08720 [UXV70159.1]; LLI11_07780 [UXV69986.1]
GH18+CBM5 (1): LLI11_10510 [UXV70489.1]
GH18+CBM5+CBM5 (1): LLI11_12780 [UXV72114.1]
GH20 (1): LLI11_07785 [UXV69987.1]
GH23 (1): LLI11_03065 [UXV71383.1]
GH25 (2): LLI11_05740 [UXV71882.2]; LLI11_01085 [UXV71039.1]
GH25+CBM50+CBM50 (2): LLI11_07175 [UXV69878.1]; LLI11_06785 [UXV69807.1]
GH31 (2): LLI11_03635 (fragment) [UXV71488.1]; LLI11_03630 (fragment) [UXV71487.1]
GH38 (1): LLI11_07805 [UXV69991.1]
GH43+CBM91 (1): LLI11_07840 [UXV69997.1]
GH65 (2): LLI11_02340 [UXV71265.1]; LLI11_08715 [UXV70158.1]
GH73 (2): LLI11_10320 [UXV70462.1]; LLI11_07085 [UXV69863.1]
GH73+CBM50+CBM50+CBM50 (2): LLI11_02665 [UXV71324.1]; LLI11_01345 [UXV71086.1]
GH77 (1): LLI11_03460 [UXV71457.1]
GH85+CBM32 (1): LLI11_07775 [UXV69985.1]
GH92 (1): LLI11_07820 [UXV69993.1]
GH125 (1): LLI11_07810 [UXV72022.1]
GH170 (2): LLI11_05685 [UXV71871.1]; LLI11_00835 [UXV70992.1]
GHnc (2): LLI11_07205 [UXV69884.2]; LLI11_09960 [UXV70391.2]
GT2 (14): LLI11_01040 [UXV71030.1]; LLI11_00995 [UXV71022.1]; LLI11_00535 [UXV70937.1]; LLI11_03380 [UXV71441.1]; LLI11_01055 [UXV71033.1]; LLI11_12785 [UXV72115.1]; LLI11_05010 [UXV71745.1]; LLI11_01050 [UXV71032.1]; LLI11_06370 [UXV69732.2]; LLI11_04385 [UXV71630.1]; LLI11_04600 [UXV72000.1]; LLI11_01060 [UXV71034.1]; LLI11_07600 (fragment) [WIF24513.1]; LLI11_13885 (fragment) [WIF24512.1]
GT2+GT4 (1): LLI11_01015 [UXV71026.1]
GT4 (7): LLI11_07590 (Asp1) [UXV69951.1]; LLI11_01025 [UXV71028.1]; LLI11_07585 (Asp1) [UXV69950.1]; LLI11_11680 [UXV70704.1]; LLI11_00990 [UXV71021.1]; LLI11_11675 [UXV70703.1]; LLI11_04615 [UXV71671.1]
GT5 (1): LLI11_03475 (GlgA) [UXV71460.1]
GT28 (1): LLI11_08260 (MurG) [UXV70074.1]
GT35 (1): LLI11_03480 [UXV71461.1]
GT51 (3): LLI11_02675 [UXV71991.1]; LLI11_11290 [UXV70637.1]; LLI11_02120 [UXV71225.1]
GT119 (3): LLI11_04480 [UXV71647.1]; LLI11_04430 [UXV71638.1]; LLI11_03325 [UXV71431.1]
GTnc (2): LLI11_01030 [UXV71029.1]; LLI11_01035 (fragment) [UXV71974.1]
CE4 (2): LLI11_01610 [UXV71133.1]; LLI11_03385 [UXV71442.1]
CE9 (1): LLI11_06735 (NagA) [UXV69798.1]
AA10 (1): LLI11_10515 [UXV70490.1]
CBM34+GH13 (2): LLI11_03485 [UXV71462.1]; LLI11_08740 [UXV70162.1]
CBM48+GH13 (1): LLI11_00715 [UXV70969.1]
CBM50 (1): LLI11_04585 [UXV71666.1]